AGORA2 Burkholderia cenocepacia J2315: Butanoate metabolism
Organism: Burkholderia cenocepacia J2315
15 reactions and 48 genes.

reaction | equation | compartment | EC | gene rule | PMID
3HBBUTH: R-3-R-3-Hydroxybutanoyloxy-butanoate hydroxybutanoylhydrolase | (R)-3-((R)-3-Hydroxybutanoyloxy)butanoate + H2O <-> 2 (R)-3-hydroxybutyrate + H+ | cytosol | - | QU43_RS71870 or QU43_RS52545 or QU43_RS71865 | -
BDH: (R)-3-Hydroxybutanoate:NAD+ oxidoreductase | (R)-3-hydroxybutyrate + NAD+ <-> Acetoacetate + H+ + NADH | cytosol | 1.1.1.30 | (QU43_RS54510 or QU43_RS61670 or QU43_RS48155) or (WL90_RS21430 [WP_006485158.1] or WL90_RS11680 [WP_006483876.1]) | -
ACOAD2: acyl-CoA dehydrogenase (hexanoyl-CoA) | H+ + trans-Hex-2-enoyl-CoA + NADH <-> Hexanoyl-CoA (n-C6:0CoA) + NAD+ | cytosol | 1.3.8.1 | QU43_RS70425 or QU43_RS66595 or QU43_RS61090 or QU43_RS49500 | -
BTDD_RR: R R butanediol dehydrogenase | R R 2 3 Butanediol + NAD+ <-> (R)-Acetoin + H+ + NADH | cytosol | 1.1.1.4 | QU43_RS62915 or WP_006488932.1 | -
ACTNDH: acetoin dehydrogenase complex | (R)-Acetoin + CoA + NAD+ <-> Acetaldehyde + Acetyl-CoA + H+ + NADH | cytosol | 2.3.1.190 | QU43_RS46095 and QU43_RS46100 and unknown gene and QU43_RS46090 | -
GLUTCOADH2: glutaryl-CoA dehydrogenase | FAD + glutaryl-CoA(5-) + H+ -> crotonoyl-CoA(4-) + CO2 + FADH2 | cytosol | 1.3.8.6 | QU43_RS52675 | -
ACOAD1: acyl-CoA dehydrogenase (butanoyl-CoA) | crotonoyl-CoA(4-) + H+ + NADH <-> Butanoyl-CoA + NAD+ | cytosol | 1.3.8.1 | (QU43_RS61090 or QU43_RS49500 or QU43_RS66595 or QU43_RS70425) or (QU43_RS65345 or QU43_RS55690) | -
ACOAD1fi: acyl-CoA dehydrogenase (butanoyl-CoA) | Butanoyl-CoA + FAD -> crotonoyl-CoA(4-) + FADH2 | cytosol | - | (QU43_RS66595 or WP_006483234.1 or WP_006488068.1) or (WP_006483124.1 or QU43_RS62610) | -
HMGL: Hydroxymethylglutaryl-CoA lyase | Hydroxymethylglutaryl-CoA -> Acetoacetate + Acetyl-CoA | cytosol | 4.1.3.4 | QU43_RS67750 or WP_006490809.1 or WP_006488652.1 or QU43_RS45280 or WP_006483584.1 or QU43_RS39720 or QU43_RS67745 | -
MALDDH: malate decarboxylating oxidoreductase (decarboxylating) | D-Malate + NAD+ -> CO2 + NADH + Pyruvate | cytosol | 1.1.1.83 | (QU43_RS58120 or QU43_RS70070 or QU43_RS54480) and (QU43_RS54480 or QU43_RS58120 or QU43_RS70070) | -
PHPB2i: acetoacetyl-CoA reductase reversible | Acetoacetyl-CoA + H+ + NADPH -> (S)-3-hydroxybutanoyl-CoA(4-) + NADP+ | cytosol | - | (WP_006489742.1 or QU43_RS71690 or QU43_RS57685 or WP_006484739.1 or QU43_RS65840 or WP_006483597.1) or (QU43_RS65840 or WP_006483597.1 or WP_006484739.1 or QU43_RS57685 or QU43_RS71690 or WP_006489742.1) | -
3HBCOAE: (S)-3-Hydroxybutanoyl-coa[c] 3-epimerase | (S)-3-hydroxybutanoyl-CoA(4-) <-> (R)-3-hydroxybutanoyl-CoA(4-) | cytosol | 5.1.2.3 | (QU43_RS46435 or QU43_RS40140) or (QU43_RS46435 or QU43_RS40140) | -
SBTDOX: (S,S)-Butane-2,3-diol:NAD+ oxidoreductase | (S,S)-2,3-Butanediol + NAD+ <-> (S)-Acetoin + H+ + NADH | cytosol | 1.1.1.76 | QU43_RS62915 | -
SSALxr: succinate-semialdehyde dehydrogenase (NAD), reversible | H2O + NAD+ + Succinic semialdehyde <-> 2 H+ + NADH + Succinate | cytosol | 1.2.1.16, 1.2.1.24 | QU43_RS42425 or QU43_RS39270 or (WP_006482837.1 or WP_006482814.1 or WP_006485290.1 or WL90_RS07455 [WP_006488924.1]) | -
SSALyr: succinate-semialdehyde dehydrogenase (NADP), reversible | H2O + NADP+ + Succinic semialdehyde <-> 2 H+ + NADPH + Succinate | cytosol | 1.2.1.16 | QU43_RS39270 | -

Genes: QU43_RS71870, QU43_RS52545, QU43_RS71865, QU43_RS46435, QU43_RS40140, QU43_RS61090, QU43_RS49500, QU43_RS66595, QU43_RS70425, QU43_RS65345, QU43_RS55690, WP_006483234.1, WP_006488068.1, WP_006483124.1, QU43_RS62610, QU43_RS46095, QU43_RS46100, QU43_RS46090, QU43_RS54510, QU43_RS61670, QU43_RS48155, WL90_RS21430, WL90_RS11680, QU43_RS62915, WP_006488932.1, QU43_RS52675, QU43_RS67750, WP_006490809.1, WP_006488652.1, QU43_RS45280, WP_006483584.1, QU43_RS39720, QU43_RS67745, QU43_RS58120, QU43_RS70070, QU43_RS54480, WP_006489742.1, QU43_RS71690, QU43_RS57685, WP_006484739.1, QU43_RS65840, WP_006483597.1, QU43_RS42425, QU43_RS39270, WP_006482837.1, WP_006482814.1, WP_006485290.1, WL90_RS07455